Fanconi anemia pathway - Dalotia coriaria (greenhouse rove beetle)
KEGG pathway dcor03460
Organism: Dalotia coriaria (greenhouse rove beetle) (Eukaryotes > Animals > Insects > Coleoptera)
Projected from a reference pathway through KEGG orthologs, so not all of it need apply to this organism.
Only part of this genome's gene assignments is listed here.
Class: Genetic Information Processing > Replication and repair

The Fanconi anemia pathway is required for the efficient repair of damaged DNA, especially interstrand cross-links (ICLs). DNA ICL is directly recognized by FANCM and associated proteins, that recruit the FA core complex. The FA core complex monoubiquitinates FANCD2 and FANCI. The monoubiquitinated FANCD2/FANCI becomes an active form and interacts with a series of DNA repair proteins and facilitates downstream repair pathways. Fanconi anemia is caused by mutations in one of at least 13 FA genes and is characterized by congenital growth abnormalities, bone marrow failure and cancer predisposition.

[Genes]
Top3beta (135792116): (RefSeq) DNA topoisomerase 3-beta-1 isoform X1 [K03165; EC 5.6.2.1]
Top3alpha (135797120): DNA topoisomerase III [K03165; EC 5.6.2.1]
spn-A (135801030): DNA repair protein RAD51 [K04482]
135791751: WD repeat-containing protein 48 [K15361]
